Organism: Ornithinimicrobium ciconiae. Proteins placed by automatic annotation (unreviewed entries).

Sub-pathway: L-threonine from L-aspartate
Step 1 of 5: aspartate kinase (EC 2.7.2.4). Genes: FNH13_13885 (A0A516GCM9)
  L-aspartate + ATP = 4-phospho-L-aspartate + ADP [RHEA:23776]
Step 2 of 5: aspartate-semialdehyde dehydrogenase (EC 1.2.1.11). Genes: asd (FNH13_13890, A0A516GCN0)
  L-aspartate 4-semialdehyde + phosphate + NADP(+) = 4-phospho-L-aspartate + NADPH + H(+) [RHEA:24284]
Step 3 of 5: homoserine dehydrogenase (EC 1.1.1.3). Genes: FNH13_16190 (A0A516GDS2)
  L-homoserine + NAD(+) = L-aspartate 4-semialdehyde + NADH + H(+) [RHEA:15757]
  L-homoserine + NADP(+) = L-aspartate 4-semialdehyde + NADPH + H(+) [RHEA:15761]
Step 4 of 5: homoserine kinase (EC 2.7.1.39). Genes: thrB (FNH13_15000, A0A516GD83)
  L-homoserine + ATP = O-phospho-L-homoserine + ADP + H(+) [RHEA:13985]
Step 5 of 5: threonine synthase (EC 4.2.3.1). Genes: FNH13_15005 (A0A516GDR2)
  O-phospho-L-homoserine + H2O = L-threonine + phosphate [RHEA:10840]

Pathway: L-threonine biosynthesis (amino-acid biosynthesis) in Ornithinimicrobium ciconiae.
